Organism: Oryza sativa Kitaake
Source: MapMan bin assignment (PLAZA 5.0)

Genes assigned to this bin (1):
- OsKitaake07g156200

MapMan bin: Cell cycle organisation > mitosis and meiosis > sister chromatid separation > spindle assembly checkpoint machinery > mitotic checkpoint kinase (BUB1)
Identifier: 13.3.4.5.1
Parent bin: Cell cycle organisation > mitosis and meiosis > sister chromatid separation > spindle assembly checkpoint machinery
